Organism: Kiloniella litopenaei. Proteins placed by automatic annotation (unreviewed entries).

Sub-pathway: (S)-tetrahydrodipicolinate from L-aspartate
Step 1 of 4: aspartate kinase (EC 2.7.2.4). Genes: WH95_19410 (A0A0M2R036)
  L-aspartate + ATP = 4-phospho-L-aspartate + ADP [RHEA:23776]
Step 2 of 4: aspartate-semialdehyde dehydrogenase (EC 1.2.1.11). Genes: asd (WH95_09855, A0A0M2RAF4)
  L-aspartate 4-semialdehyde + phosphate + NADP(+) = 4-phospho-L-aspartate + NADPH + H(+) [RHEA:24284]
Step 3 of 4: 4-hydroxy-tetrahydrodipicolinate synthase (EC 4.3.3.7). Genes: dapA (WH95_11700, A0A0M2R8L1)
  L-aspartate 4-semialdehyde + pyruvate = (2S,4S)-4-hydroxy-2,3,4,5-tetrahydrodipicolinate + H2O + H(+) [RHEA:34171]
Step 4 of 4: 4-hydroxy-tetrahydrodipicolinate reductase (EC 1.17.1.8). Genes: dapB (WH95_09145, A0A0M2R6C9)
  (S)-2,3,4,5-tetrahydrodipicolinate + NADP(+) + H2O = (2S,4S)-4-hydroxy-2,3,4,5-tetrahydrodipicolinate + NADPH + H(+) [RHEA:35331]
  (S)-2,3,4,5-tetrahydrodipicolinate + NAD(+) + H2O = (2S,4S)-4-hydroxy-2,3,4,5-tetrahydrodipicolinate + NADH + H(+) [RHEA:35323]

Sub-pathway: LL-2,6-diaminopimelate from (S)-tetrahydrodipicolinate (succinylase route)
Step 1 of 3: 2,3,4,5-tetrahydropyridine-2,6-dicarboxylate N-succinyltransferase (EC 2.3.1.117). Genes: dapD (WH95_05460, A0A0M2R893)
  (S)-2,3,4,5-tetrahydrodipicolinate + succinyl-CoA + H2O = (S)-2-succinylamino-6-oxoheptanedioate + CoA [RHEA:17325]
Step 3 of 3: succinyl-diaminopimelate desuccinylase (EC 3.5.1.18). Genes: dapE (WH95_05465, A0A0M2R7J8)
  N-succinyl-(2S,6S)-2,6-diaminopimelate + H2O = (2S,6S)-2,6-diaminopimelate + succinate [RHEA:22608]

Sub-pathway: DL-2,6-diaminopimelate from LL-2,6-diaminopimelate
Step 1 of 1: diaminopimelate epimerase (EC 5.1.1.7). Genes: dapF (WH95_09915, A0A0M2RAG4)
  (2S,6S)-2,6-diaminopimelate = meso-2,6-diaminopimelate [RHEA:15393]

Sub-pathway: L-lysine from DL-2,6-diaminopimelate
Step 1 of 1: diaminopimelate decarboxylase (EC 4.1.1.20). Genes: lysA (WH95_05235, A0A0M2R7G4)
  meso-2,6-diaminopimelate + H(+) = L-lysine + CO2 [RHEA:15101]

Pathway: L-lysine biosynthesis via DAP pathway (amino-acid biosynthesis) in Kiloniella litopenaei.
